Pathway: Lysine biosynthesis - Leuconostoc gasicomitatum
KEGG pathway lgs00300
Organism: Leuconostoc gasicomitatum (Prokaryotes > Bacteria > Bacilli > Leuconostoc)
The steps and any description are KEGG's general ones. This genome's genes are matched to them by orthology.
Class: Metabolism > Amino acid metabolism

## Lysine biosynthesis, succinyl-DAP pathway, aspartate => lysine (module M00016, partly present)
(1) L-Aspartate => 4-Phospho-L-aspartate. ATP + L-Aspartate <=> ADP + 4-Phospho-L-aspartate (R00480, EC 2.7.2.4). Catalysed by aspartate kinase: lysC (LEGAS_1094).
(2) 4-Phospho-L-aspartate => L-Aspartate 4-semialdehyde. L-Aspartate 4-semialdehyde + Orthophosphate + NADP+ <=> 4-Phospho-L-aspartate + NADPH + H+ (R02291, EC 1.2.1.11). Catalysed by aspartate-semialdehyde dehydrogenase: asd (LEGAS_0237).
(3) L-Aspartate 4-semialdehyde => (2S,4S)-4-Hydroxy-2,3,4,5-tetrahydrodipicolinate. L-Aspartate 4-semialdehyde + Pyruvate <=> (2S,4S)-4-Hydroxy-2,3,4,5-tetrahydrodipicolinate + H2O (R10147, EC 4.3.3.7). Catalysed by 4-hydroxy-tetrahydrodipicolinate synthase: dapA (LEGAS_0745).
(4) (2S,4S)-4-Hydroxy-2,3,4,5-tetrahydrodipicolinate => 2,3,4,5-Tetrahydrodipicolinate. 2,3,4,5-Tetrahydrodipicolinate + NAD+ + H2O <=> (2S,4S)-4-Hydroxy-2,3,4,5-tetrahydrodipicolinate + NADH + H+ (R04198, EC 1.17.1.8). Catalysed by 4-hydroxy-tetrahydrodipicolinate reductase: dapB (LEGAS_0746). Alternatively: 2,3,4,5-Tetrahydrodipicolinate + NADP+ + H2O <=> (2S,4S)-4-Hydroxy-2,3,4,5-tetrahydrodipicolinate + NADPH + H+ (R04199, EC 1.17.1.8). Catalysed by 4-hydroxy-tetrahydrodipicolinate reductase: dapB.
(5) 2,3,4,5-Tetrahydrodipicolinate => N-Succinyl-2-L-amino-6-oxoheptanedioate. Succinyl-CoA + 2,3,4,5-Tetrahydrodipicolinate + H2O <=> CoA + N-Succinyl-2-L-amino-6-oxoheptanedioate (R04365, EC 2.3.1.117). Catalysed by 2,3,4,5-tetrahydropyridine-2,6-dicarboxylate N-succinyltransferase: dapD (LEGAS_0743).
(6) N-Succinyl-2-L-amino-6-oxoheptanedioate <=> N-Succinyl-LL-2,6-diaminoheptanedioate. N-Succinyl-LL-2,6-diaminoheptanedioate + 2-Oxoglutarate <=> N-Succinyl-2-L-amino-6-oxoheptanedioate + L-Glutamate (R04475, EC 2.6.1.17). Catalysed by acetylornithine/N-succinyldiaminopimelate aminotransferase: argD (LEGAS_1875).
(7) N-Succinyl-LL-2,6-diaminoheptanedioate => LL-2,6-Diaminoheptanedioate. N-Succinyl-LL-2,6-diaminoheptanedioate + H2O <=> Succinate + LL-2,6-Diaminoheptanedioate (R02734, EC 3.5.1.18). Catalysed by succinyl-diaminopimelate desuccinylase: dapE (LEGAS_0732).
(8) LL-2,6-Diaminoheptanedioate <=> meso-2,6-Diaminoheptanedioate. Reaction R02735. No gene is listed for this step.
(9) meso-2,6-Diaminoheptanedioate => L-Lysine. meso-2,6-Diaminoheptanedioate <=> L-Lysine + CO2 (R00451, EC 4.1.1.20). Catalysed by diaminopimelate decarboxylase: lysA (LEGAS_0742).

## Lysine biosynthesis, acetyl-DAP pathway, aspartate => lysine (module M00525, partly present)
(1) L-Aspartate => 4-Phospho-L-aspartate. Reaction R00480 (lysC), as in step 1 of module M00016.
(2) 4-Phospho-L-aspartate => L-Aspartate 4-semialdehyde. Reaction R02291 (asd), as in step 2 of module M00016.
(3) L-Aspartate 4-semialdehyde => (2S,4S)-4-Hydroxy-2,3,4,5-tetrahydrodipicolinate. Reaction R10147 (dapA), as in step 3 of module M00016.
(4) (2S,4S)-4-Hydroxy-2,3,4,5-tetrahydrodipicolinate => 2,3,4,5-Tetrahydrodipicolinate. Reaction R04198 (dapB), as in step 4 of module M00016. Alternatively: Reaction R04199 (dapB), as in step 4 of module M00016.
(5) 2,3,4,5-Tetrahydrodipicolinate => N-Acetyl-L-2-amino-6-oxopimelate. Reaction R04364. No gene is listed for this step.
(6) N-Acetyl-L-2-amino-6-oxopimelate => N6-Acetyl-LL-2,6-diaminoheptanedioate. N6-Acetyl-LL-2,6-diaminoheptanedioate + 2-Oxoglutarate <=> N-Acetyl-L-2-amino-6-oxopimelate + L-Glutamate (R04467, EC 2.6.1.-). Catalysed by aminotransferase: araT1 (LEGAS_0801), araT2 (LEGAS_1661).
(7) N6-Acetyl-LL-2,6-diaminoheptanedioate <=> LL-2,6-Diaminoheptanedioate. N6-Acetyl-LL-2,6-diaminoheptanedioate + H2O <=> Acetate + LL-2,6-Diaminoheptanedioate (R02733, EC 3.5.1.47). Catalysed by N-acetyldiaminopimelate deacetylase: LEGAS_0744.
(8) LL-2,6-Diaminoheptanedioate <=> meso-2,6-Diaminoheptanedioate. Reaction R02735. No gene is listed for this step.
(9) meso-2,6-Diaminoheptanedioate => L-Lysine. Reaction R00451 (lysA), as in step 9 of module M00016.

## Further reactions
  2-Oxoadipate <=> L-2-Aminoadipate. L-2-Aminoadipate + 2-Oxoglutarate <=> 2-Oxoadipate + L-Glutamate (R01939, EC 2.6.1.39). Catalysed by 2-aminoadipate transaminase: LEGAS_0051.
  meso-2,6-Diaminoheptanedioate => UDP-N-acetylmuramoyl-L-alanyl-gamma-D-glutamyl-meso-2,6-diaminopimelate. ATP + UDP-N-acetylmuramoyl-L-alanyl-D-glutamate + meso-2,6-Diaminoheptanedioate <=> ADP + Orthophosphate + UDP-N-acetylmuramoyl-L-alanyl-gamma-D-glutamyl-meso-2,6-diaminopimelate (R02788, EC 6.3.2.13). Catalysed by UDP-N-acetylmuramoyl-L-alanyl-D-glutamate--2,6-diaminopimelate ligase: murE1 (LEGAS_0858).
  UDP-N-acetylmuramoyl-L-alanyl-gamma-D-glutamyl-meso-2,6-diaminopimelate => UDP-N-acetylmuramoyl-L-alanyl-D-glutamyl-6-carboxy-L-lysyl-D-alanyl-D-alanine. ATP + UDP-N-acetylmuramoyl-L-alanyl-gamma-D-glutamyl-meso-2,6-diaminopimelate + D-Alanyl-D-alanine <=> ADP + Orthophosphate + UDP-N-acetylmuramoyl-L-alanyl-D-glutamyl-6-carboxy-L-lysyl-D-alanyl-D-alanine (R04617, EC 6.3.2.10). Catalysed by UDP-N-acetylmuramoyl-tripeptide--D-alanyl-D-alanine ligase: murF (LEGAS_1441).
  L-Homoserine <=> L-Aspartate 4-semialdehyde. L-Homoserine + NAD+ <=> L-Aspartate 4-semialdehyde + NADH + H+ (R01773, EC 1.1.1.3). Catalysed by homoserine dehydrogenase: thrA (LEGAS_1092).
  L-Homoserine <=> L-Aspartate 4-semialdehyde. L-Homoserine + NADP+ <=> L-Aspartate 4-semialdehyde + NADPH + H+ (R01775, EC 1.1.1.3). Catalysed by homoserine dehydrogenase: thrA.
